Rprd2
Organism: Rattus norvegicus (translated from human by orthology)
Evidence: text mining, prediction, high-throughput screens or automatic expansion of pathway diagrams; not curated as such by hand
Identifier: A0A8I6AHR3

Text-mined or predicted regulation:
- Egf acts on Rprd2 [BEL-Large-Corpus; PMID 17081983]
- E2f4 regulates transcription of Rprd2 [HTRIdb, PAZAR, DoRothEA confidence D; PMID 17531812]
- Transcription factors without a cited paper, each regulates transcription of Rprd2: A0A8I5ZMQ8 [ARACNe-GTEx, PAZAR, DoRothEA confidence D]; A6IHU9, A6KC47, Ets1, Fos, Foxa1, Gata3, Hnf4a, Mitf, Runx1, Tfap2c [PAZAR, DoRothEA confidence D]; Spi1 [ENCODE-proximal, HOCOMOCO, JASPAR, PAZAR, DoRothEA confidence C]